A KEGG organism pathway
Organism: Apaloderma vittatum (bar-tailed trogon) (Eukaryotes > Animals > Birds > other Telluraves)
Genes are placed on KEGG's reference pathway by orthology. The organism may not use every step.
Only part of this genome's gene assignments is listed here.

Interactions and regulation (reference wiring, genes placed by orthology):
Key: -> activation, -| inhibition, => induced expression, =| repressed expression, --- binding, -+- dissociation, ..> indirect effect, -/- lost interaction, ... state change.
TRIM25 -> RIGI (ubiquitination)
RIGI -> MAVS
MAVS -> CHUK/IKBKB (indirect effect)
MAVS -> TRAF3
CHUK/IKBKB phosphorylates NFKBIA
NFKBIA -+- NFKB1
NFKB1 => IL1B; IL6; IL12A/IL12B; 104276883 [IL8]/104276884 [IL8]; CCL5; 104269528 [IFNA]
TRAF3 -> the complex of TBK1 + 104273546 [IKBKE]
DNAJC3 -| EIF2AK2
EIF2AK2 phosphorylates EIF2S1
TLR4 -> TICAM1
TICAM1 -> CHUK/IKBKB (indirect effect)
TLR3 -> TICAM1
IFIH1 -> MAVS
MYD88 -> IRAK4
IRAK4 -> CHUK/IKBKB; CHUK
CALCOCO2 -| TBK1
104269528 [IFNA] -> IFNAR1/IFNAR2
IFNAR1/IFNAR2 --- JAK1
104277230 [IFNG] -> 104271752 [IFNGR2]
104271752 [IFNGR2] --- JAK1/JAK2
PIK3R1 group (PIK3R1, PIK3R3, PIK3CA, PIK3CB, PIK3CD, 104273204 [PIK3R1_2_3]) -> Phosphatidylinositol-3,4,5-trisphosphate
Phosphatidylinositol-3,4,5-trisphosphate -> 104279847 [AKT]/104281165 [AKT]
FASLG -> 104270294 [TNFRSF6]
104270294 [TNFRSF6] -> the complex of FADD + TRADD
the complex of FADD + TRADD -> CASP8
CASP8 -> 104275309 [BID]; 104271283 [CASP3]
104275309 [BID] -> BAK1
BAK1 -> 104269572 [CYC]
104269572 [CYC] -> CASP9
CASP9 -> 104271283 [CASP3]
RSAD2 -| FDPS
104277130 [APAF1] -> CASP9
104276351 [PRKCA] -> RAF1 (indirect effect)
RAF1 -> MAP2K1/MAP2K2 (phosphorylation)
MAP2K1/MAP2K2 -> MAPK1 (phosphorylation)

Genes:
FDPS (104276069): farnesyl diphosphate synthase [K00787; EC 2.5.1.1, 2.5.1.10]
PIK3CA (104273350): phosphatidylinositol-4,5-bisphosphate 3-kinase catalytic subunit alpha/beta/delta [K00922; EC 2.7.1.153]
PIK3CB (104276961): phosphatidylinositol-4,5-bisphosphate 3-kinase catalytic subunit alpha/beta/delta [K00922; EC 2.7.1.153]
PIK3CD (104281480): phosphatidylinositol-4,5-bisphosphate 3-kinase catalytic subunit alpha/beta/delta [K00922; EC 2.7.1.153]
RNASEL (104279474): ribonuclease L [K01165]
104277614: trypsin I-P1-like [K01312; EC 3.4.21.4]
104267852: plasminogen-like [K01315; EC 3.4.21.7]
PLG (104267988): plasminogen [K01315; EC 3.4.21.7]
104277130: apoptotic protease-activating factor [K02084]
CDK6 (104272298): cyclin-dependent kinase 6 [K02091; EC 2.7.11.22]
104271283: LOW QUALITY PROTEIN: caspase-3-like [K02187; EC 3.4.22.56]
FADD (104277263): FAS-associated death domain protein [K02373]
NFKB1 (104278479): nuclear factor NF-kappa-B p105 subunit [K02580]
PIK3R1 (104271453): phosphoinositide-3-kinase regulatory subunit alpha/beta/delta [K02649]
104273204: phosphoinositide-3-kinase regulatory subunit alpha/beta/delta [K02649]
PIK3R3 (104277649): phosphoinositide-3-kinase regulatory subunit alpha/beta/delta [K02649]
104276351: protein kinase C alpha type [K02677; EC 2.7.11.13]
104267410: tumor necrosis factor receptor superfamily member 1A-like [K03158]
TRADD (104276141): tumor necrosis factor receptor type 1-associated DEATH domain protein [K03171]
TRAF3 (104277536): TNF receptor-associated factor 3 [K03174]
EIF2S1 (104268455): eukaryotic translation initiation factor 2 subunit 1 [K03237]
RAF1 (104274018): RAF proto-oncogene serine/threonine-protein kinase [K04366; EC 2.7.11.1]
MAP2K1 (104270203): dual specificity mitogen-activated protein kinase kinase 1 [K04368; EC 2.7.12.2]
MAP2K2 (104281173): dual specificity mitogen-activated protein kinase kinase 2 [K04369; EC 2.7.12.2]
MAPK1 (104274457): mitogen-activated protein kinase 1 [K04371; EC 2.7.11.24]
FASLG (104268369): tumor necrosis factor ligand superfamily member 6 [K04389]
104270294: tumor necrosis factor receptor superfamily member 6-like [K04390]
CASP8 (104280785): caspase-8 [K04398; EC 3.4.22.61]
CASP9 (104268854): caspase-9 [K04399; EC 3.4.22.62]
JAK2 (104271630): tyrosine-protein kinase JAK2 [K04447; EC 2.7.10.2]
104279847: RAC-alpha serine/threonine-protein kinase [K04456; EC 2.7.11.1]
104281165: RAC-gamma serine/threonine-protein kinase isoform X1 [K04456; EC 2.7.11.1]
CHUK (104267618): inhibitor of nuclear factor kappa-B kinase subunit alpha [K04467; EC 2.7.11.10]
104274984: LOW QUALITY PROTEIN: histone acetyltransferase p300-like [K04498; EC 2.3.1.48]
CREBBP (104277213): CREB-binding protein [K04498; EC 2.3.1.48]
IL1B (104272583): LOW QUALITY PROTEIN: interleukin-1 beta [K04519]
104277230: interferon gamma-like [K04687]
TNFSF10 (104267576): tumor necrosis factor ligand superfamily member 10 [K04721]
104275309: BH3-interacting domain death agonist-like [K04726]
MYD88 (104278766): LOW QUALITY PROTEIN: myeloid differentiation primary response protein MyD88 [K04729]
IRAK4 (104270762): interleukin-1 receptor-associated kinase 4 [K04733; EC 2.7.11.1]
NFKBIA (104274118): NF-kappa-B inhibitor alpha [K04734]
IFNAR1 (104274369): interferon alpha/beta receptor 1 [K05130]
IFNAR2 (104269622): interferon alpha/beta receptor 2 [K05131]
104271752: interferon gamma receptor 2-like [K05133]
TLR3 (104275181): toll-like receptor 3 [K05401]
IL6 (104269024): interleukin 6 [K05405]
IL12A (104275833): interleukin 12A [K05406]
TBK1 (104276769): TANK-binding kinase 1 [K05410; EC 2.7.11.10]
104269528: interferon alpha-7-like [K05414]
IL12B (104269152): interleukin 12B [K05425]
IL18 (104268833): interleukin 18 [K05482]
104268866: actin, cytoplasmic 1 isoform X1 [K05692]
104269571: actin, cytoplasmic type 5 isoform X1 [K05692]
TICAM1 (104276720): TIR domain-containing adapter molecule 1 [K05842]
VDAC1 (104268391): voltage-dependent anion-selective channel protein 1 [K05862]
104269383: ADP/ATP translocase 3 [K05863]
SLC25A4 (104277163): LOW QUALITY PROTEIN: ADP/ATP translocase 1 [K05863]
104277857: LOW QUALITY PROTEIN: ADP/ATP translocase 4-like [K05863]
IKBKB (104274892): inhibitor of nuclear factor kappa-B kinase subunit beta [K07209; EC 2.7.11.10]
104273546: inhibitor of nuclear factor kappa-B kinase subunit epsilon [K07211; EC 2.7.11.10]
RAB11A (104268468): ras-related protein Rab-11A [K07904]
104268523: ras-related protein Rab-11A-like [K07904]
RAB11B (104273238): ras-related protein Rab-11B isoform X1 [K07905]
CIITA (104273262): MHC class II transactivator [K08060; EC 2.7.11.1]
104269572: cytochrome c [K08738]
DNAJC3 (104268665): dnaJ homolog subfamily C member 3 [K09523]
TMPRSS2 (104281341): transmembrane protease serine 2 [K09633; EC 3.4.21.122]
104276883: interleukin-8 [K10030]
104276884: interleukin-8-like [K10030]
104278606: E3 SUMO-protein ligase PML [K10054; EC 2.3.2.-]
CCND3 (104281273): G1/S-specific cyclin-D3 [K10152]
TLR4 (104272743): toll-like receptor 4 [K10160]
TRIM25 (104276235): tripartite motif-containing protein 25 [K10652; EC 2.3.2.27]
JAK1 (104275089): tyrosine-protein kinase JAK1 [K11217; EC 2.7.10.2]
CCL5 (104274238): C-C motif chemokine 5 [K12499]
RIGI (104277406): ATP-dependent RNA helicase DDX58 [K12646; EC 5.6.2.6]
IFIH1 (104270792): interferon-induced helicase C domain-containing protein 1 [K12647; EC 5.6.2.6]
MAVS (104274478): mitochondrial antiviral-signaling protein [K12648]
NLRX1 (104279605): NLR family member X1 [K12653]
104271810: double-stranded RNA-specific adenosine deaminase [K12968; EC 3.5.4.37]
BAK1 (104275210): bcl-2 homologous antagonist/killer [K14021]
104267831: NTF2-related export protein 2 [K14285]
XPO1 (104267677): exportin-1 [K14290]
NUP98 (104270830): nuclear pore complex protein Nup98-Nup96 [K14297]
RAE1 (104275994): mRNA export factor [K14298]
PABPN1L (104268441): embryonic polyadenylate-binding protein 2 [K14396]
104271046: cleavage and polyadenylation specificity factor subunit 4-like [K14404]
CPSF4 (104274900): cleavage and polyadenylation specificity factor subunit 4 [K14404]
104281342: interferon-induced GTP-binding protein Mx [K14754]
KPNA5 (104267984): importin subunit alpha-6/7 [K15042]
KPNA6 (104268006): importin subunit alpha-6/7 [K15042]
KPNA2 (104267661): importin subunit alpha-1/8 [K15043]
104278978: importin subunit alpha-1/8 [K15043]
RSAD2 (104277441): radical S-adenosyl methionine domain-containing protein 2 [K15045]
EIF2AK2 (104277283): interferon-induced, double-stranded RNA-activated protein kinase [K16195; EC 2.7.11.1]
104276755: protein kinase C beta type [K19662; EC 2.7.11.13]
CALCOCO2 (104272133): calcium-binding and coiled-coil domain-containing protein 2 [K21348]
104267802: importin subunit alpha-5 [K23940]

This pathway is Influenza A - Apaloderma vittatum (bar-tailed trogon).
KEGG pathway avit05164
Class: Human Diseases > Infectious disease: viral
